Fructose and mannose metabolism - Trichoderma atroviride
KEGG pathway tatv00051
Organism: Trichoderma atroviride (Eukaryotes > Fungi > Ascomycetes > Sordariomycetes)
Genes are placed on KEGG's reference pathway by orthology. The organism may not use every step.
Class: Metabolism > Carbohydrate metabolism

## GDP-Man biosynthesis, Man => GDP-Man (module M01015, complete in this genome)
1. D-Mannose => D-Mannose 6-phosphate. ATP + D-Mannose <=> ADP + D-Mannose 6-phosphate (R01326, EC 2.7.1.1). Catalysed by hexokinase: TrAtP1_008775 (25778004), TrAtP1_012482 (25779136), TrAtP1_000777 (25781055).
2. D-Mannose 6-phosphate <=> D-Mannose 1-phosphate (R01818, EC 5.4.2.8). Catalysed by phosphomannomutase: TrAtP1_004263 (25782073).
3. D-Mannose 1-phosphate => GDP-mannose. GTP + D-Mannose 1-phosphate <=> Diphosphate + GDP-mannose (R00885, EC 2.7.7.13). Catalysed by mannose-1-phosphate guanylyltransferase: TrAtP1_002758 (25781431), TrAtP1_008890 (25781744); mannose-1-phosphate guanylyltransferase: TrAtP1_007507 (25775666).

## Further reactions
* D-Fructose 6-phosphate <=> D-Mannose 6-phosphate. D-Mannose 6-phosphate <=> D-Fructose 6-phosphate (R00772, EC 5.3.1.8). Catalysed by mannose-6-phosphate isomerase: TrAtP1_007141 (25776344), TrAtP1_004402 (25785364).
* D-Fructose => D-Fructose 6-phosphate. ATP + D-Fructose <=> ADP + D-Fructose 6-phosphate (R00760, EC 2.7.1.1). Catalysed by hexokinase: TrAtP1_008775, TrAtP1_012482, TrAtP1_000777.
* D-Fructose 6-phosphate => D-Fructose 1,6-bisphosphate. ATP + D-Fructose 6-phosphate <=> ADP + D-Fructose 1,6-bisphosphate (R00756, EC 2.7.1.11). Catalysed by 6-phosphofructokinase 1: TrAtP1_012822 (25775602).
* D-Fructose 1,6-bisphosphate => D-Fructose 6-phosphate. D-Fructose 1,6-bisphosphate + H2O <=> D-Fructose 6-phosphate + Orthophosphate (R00762, EC 3.1.3.11). Catalysed by fructose-1,6-bisphosphatase I: TrAtP1_000994 (25776293).
* D-Fructose 1,6-bisphosphate <=> D-Glyceraldehyde 3-phosphate. D-Fructose 1,6-bisphosphate <=> Glycerone phosphate + D-Glyceraldehyde 3-phosphate (R01068, EC 4.1.2.13). Catalysed by fructose-bisphosphate aldolase, class II: TrAtP1_002971 (25781454), TrAtP1_008837 (25784017).
* D-Glyceraldehyde 3-phosphate <=> Glycerone phosphate (R01015, EC 5.3.1.1). Catalysed by triosephosphate isomerase (TIM): TrAtP1_004836 (25775124), TrAtP1_003044 (25777920).
* D-Fructose 6-phosphate => beta-D-Fructose 2,6-bisphosphate. ATP + D-Fructose 6-phosphate <=> ADP + beta-D-Fructose 2,6-bisphosphate (R13202, EC 2.7.1.105). Catalysed by 6-phosphofructo-2-kinase: TrAtP1_005644 (25776235).
* beta-D-Fructose 2,6-bisphosphate => D-Fructose 6-phosphate. beta-D-Fructose 2,6-bisphosphate + H2O <=> D-Fructose 6-phosphate + Orthophosphate (R00763, EC 3.1.3.46). Catalysed by 6-phosphofructo-2-kinase / fructose-2,6-biphosphatase 2: TrAtP1_012608 (25784288); 6-phosphofructo-2-kinase / fructose-2,6-biphosphatase 4: TrAtP1_011249 (25775083).
* D-Fructose => D-Fructose 1-phosphate. ATP + D-Fructose <=> ADP + D-Fructose 1-phosphate (R00866, EC 2.7.1.3). Catalysed by ketohexokinase: TrAtP1_011147 (25779908).
* D-Fructose 1-phosphate <=> Glycerone phosphate + D-Glyceraldehyde (R02568, EC 4.1.2.13). Catalysed by fructose-bisphosphate aldolase, class II: TrAtP1_002971, TrAtP1_008837.
* D-Glyceraldehyde => D-Glyceraldehyde 3-phosphate. ATP + D-Glyceraldehyde <=> ADP + D-Glyceraldehyde 3-phosphate (R01059, EC 2.7.1.28). Catalysed by triose/dihydroxyacetone kinase / FAD-AMP lyase (cyclizing): TrAtP1_011340 (25783807), TrAtP1_003042 (25786124).
* 1,4-beta-D-Mannan => D-Mannose. 1,4-beta-D-Mannan + (n-1) H2O <=> n D-Mannose (R01332, EC 3.2.1.78). Catalysed by mannan endo-1,4-beta-mannosidase: TrAtP1_003776 (25776541), TrAtP1_009992 (25785246).
* L-Rhamnofuranose => L-Rhamnono-1,4-lactone. L-Rhamnofuranose + NAD+ <=> L-Rhamnono-1,4-lactone + NADH + H+ (R03942, EC 1.1.1.173). Catalysed by L-rhamnose 1-dehydrogenase: TrAtP1_001151 (25775150).
* L-Rhamnono-1,4-lactone => L-Rhamnonate. L-Rhamnono-1,4-lactone + H2O <=> L-Rhamnonate (R03772, EC 3.1.1.65). Catalysed by L-rhamnono-1,4-lactonase: TrAtP1_003162 (25781481).
* L-Rhamnonate => 2-Dehydro-3-deoxy-L-rhamnonate. L-Rhamnonate <=> 2-Dehydro-3-deoxy-L-rhamnonate + H2O (R03774, EC 4.2.1.90). Catalysed by L-rhamnonate dehydratase: TrAtP1_001152 (25783997).
* 2-Dehydro-3-deoxy-L-rhamnonate => (S)-Lactaldehyde. 2-Dehydro-3-deoxy-L-rhamnonate <=> (S)-Lactaldehyde + Pyruvate (R02261, EC 4.1.2.53). Catalysed by 2-keto-3-deoxy-L-rhamnonate aldolase: TrAtP1_012354 (25775784).
* ADP-mannose => D-Mannose 1-phosphate. ADP-mannose + H2O <=> AMP + D-Mannose 1-phosphate (R02677, EC 3.6.1.21). Catalysed by ADP-sugar diphosphatase: TrAtP1_012060 (25781188).
* D-Sorbitol <=> D-Fructose. D-Sorbitol + NAD+ <=> D-Fructose + NADH + H+ (R00875, EC 1.1.1.14). Catalysed by L-iditol 2-dehydrogenase: TrAtP1_002150 (25783499).
* D-Allose 6-phosphate <=> D-Allulose 6-phosphate (R09030, EC 5.3.1.6). Catalysed by ribose 5-phosphate isomerase B: TrAtP1_003043 (25784201).
* L-Sorbose => D-Sorbitol. D-Sorbitol + NADP+ <=> L-Sorbose + NADPH + H+ (R07346, EC 1.1.1.289). Catalysed by sorbose reductase: TrAtP1_010651 (25780777), TrAtP1_000059 (25780946), TrAtP1_011355 (25782228), TrAtP1_005247 (25783295), TrAtP1_000800 (25784784), TrAtP1_005245 (25785547).
* L-Rhamnose => L-Rhamnono-1,4-lactone. L-Rhamnose + NADP+ <=> L-Rhamnono-1,4-lactone + NADPH + H+ (R10788, EC 1.1.1.377, 1.1.1.378). Catalysed by L-rhamnose 1-dehydrogenase: TrAtP1_001151.
* L-Rhamnose => L-Rhamnono-1,4-lactone. L-Rhamnose + NAD+ <=> L-Rhamnono-1,4-lactone + NADH + H+ (R10995, EC 1.1.1.378). Catalysed by L-rhamnose 1-dehydrogenase: TrAtP1_001151.
* D-Mannitol 1-phosphate <=> D-Fructose 6-phosphate. D-Mannitol 1-phosphate + NAD+ <=> D-Fructose 6-phosphate + NADH + H+ (R00758, EC 1.1.1.17). Catalysed by mannitol-1-phosphate 5-dehydrogenase: TrAtP1_013200 (25781420).
* Mannitol <=> D-Fructose. Mannitol + NADP+ <=> D-Fructose + NADPH + H+ (R00870, EC 1.1.1.138). Catalysed by mannitol 2-dehydrogenase (NADP+): TrAtP1_000059.

## Modules complete in this genome
* GDP-Man biosynthesis, Man => GDP-Man (M01015)
* GDP-Man biosynthesis, Fru-6P => GDP-Man (M01000)
